Chlorella Ohadii GEM (fayazsoleymani/c_ohadii_GEM): crotonyl-CoA/ethylmalonyl-CoA/hydroxybutyryl-CoA cycle (engineered)
Organism: Chlorella ohadii
5 reactions and 9 genes.

reaction | equation | compartment | EC | gene rule | PMID
MALSYN-RXN: malate synthase A;Malate synthase G GlcB;malate synthase G | acetyl-CoA + glyoxylate + H2O → CoA + (S)-malate + H+ | cytoplasm | 2.3.3.9 | KAI7842680.1 or KAI7842679.1 or KAI7843294.1 or KAI7843295.1 or KAI7843968.1 | -
RXN-16391: ethylmalonyl-CoA epimerase | (2S)-ethylmalonyl-CoA → (2R)-ethylmalonyl-CoA | mitochondrion | 5.1.99.1 | KAI7838542.1 | -
RXN-15977: propanoyl-CoA oxidase | oxygen + propanoyl-CoA → acryloyl-CoA + hydrogen peroxide | peroxisome | 1.3.3.6 | KAI7841971.1 | -
RXN-11002: succinate semialdehyde reductase (NADPH) | succinate semialdehyde + H+ + NADPH → NADP+ + 4-hydroxybutanoate | chloroplast | - | KAI7841059.1 | -
METHYLMALONYL-COA-MUT-RXN: methylmalonyl-CoA mutase | L-methylmalonyl-CoA → succinyl-CoA | mitochondrion | 5.4.99.2 | KAI7837599.1 | - Closed in the default model.